Organism: Leptospira weilii serovar Ranarum str. ICFT. Proteins placed by automatic annotation (unreviewed entries).

Other members. Genes: guaA (LEP1GSC060_1240, N1WKI2)

Pathway: GMP biosynthesis (purine metabolism) in Leptospira weilii serovar Ranarum str. ICFT.
